# One carbon pool by folate - Arcobacter iocasae
KEGG pathway aie00670
Organism: Arcobacter iocasae (Prokaryotes > Bacteria > Campylobacterota > Arcobacter)
Genes are placed on KEGG's reference pathway by orthology. The organism may not use every step.
Only part of this genome's gene assignments is listed here.
Class: Metabolism > Metabolism of cofactors and vitamins

Reactions:
5,10-Methylenetetrahydrofolate <=> 5,10-Methenyltetrahydrofolate. 5,10-Methylenetetrahydrofolate + NADP+ <=> 5,10-Methenyltetrahydrofolate + NADPH (R01220, EC 1.5.1.5). Catalysed by methylenetetrahydrofolate dehydrogenase (NADP+) / methenyltetrahydrofolate cyclohydrolase: folD (LXN10_11115).
5,10-Methenyltetrahydrofolate <=> 10-Formyltetrahydrofolate. 5,10-Methenyltetrahydrofolate + H2O <=> 10-Formyltetrahydrofolate + H+ (R01655, EC 3.5.4.9). Catalysed by methylenetetrahydrofolate dehydrogenase (NADP+) / methenyltetrahydrofolate cyclohydrolase: folD.
L-Methionine => S-Adenosyl-L-methionine. Orthophosphate + Diphosphate + S-Adenosyl-L-methionine <=> ATP + L-Methionine + H2O (R00177, EC 2.5.1.6). Catalysed by S-adenosylmethionine synthetase: metK (LXN10_09970).
5-Methyltetrahydrofolate <=> Tetrahydrofolate. 5-Methyltetrahydrofolate + L-Homocysteine <=> Tetrahydrofolate + L-Methionine (R00946, EC 2.1.1.13). Catalysed by 5-methyltetrahydrofolate--homocysteine methyltransferase: metH (LXN10_07925).
5,10-Methylenetetrahydrofolate <=> Dihydrofolate. dUMP + 5,10-Methylenetetrahydrofolate <=> Dihydrofolate + dTMP (R02101, EC 2.1.1.45). Catalysed by thymidylate synthase: LXN10_04410.
5,10-Methenyltetrahydrofolate => Tetrahydrofolate. 5'-Phosphoribosylglycinamide + 5,10-Methenyltetrahydrofolate + H2O <=> 5'-Phosphoribosyl-N-formylglycinamide + Tetrahydrofolate (R04326, EC 2.1.2.2). Catalysed by phosphoribosylglycinamide formyltransferase 1: purN (LXN10_06690).
10-Formyltetrahydrofolate => Tetrahydrofolate. 10-Formyltetrahydrofolate + H2O <=> Formate + Tetrahydrofolate (R00944, EC 3.5.1.10). Catalysed by formyltetrahydrofolate deformylase: purU (LXN10_15625).
10-Formyltetrahydrofolate <=> Tetrahydrofolate. 10-Formyltetrahydrofolate + 5'-Phosphoribosylglycinamide <=> Tetrahydrofolate + 5'-Phosphoribosyl-N-formylglycinamide (R04325, EC 2.1.2.2). Catalysed by phosphoribosylglycinamide formyltransferase 1: purN.
10-Formyltetrahydrofolate <=> Tetrahydrofolate. 10-Formyltetrahydrofolate + 1-(5'-Phosphoribosyl)-5-amino-4-imidazolecarboxamide <=> Tetrahydrofolate + 1-(5'-Phosphoribosyl)-5-formamido-4-imidazolecarboxamide (R04560, EC 2.1.2.3). Catalysed by phosphoribosylaminoimidazolecarboxamide formyltransferase / IMP cyclohydrolase: purH (LXN10_02735).
L-Homocysteine => L-Methionine. S-Methyl-L-methionine + L-Homocysteine <=> 2 L-Methionine (R11063, EC 2.1.1.10). Catalysed by homocysteine S-methyltransferase: mmuM (LXN10_13575).

Other genes on the map:
lpdA (LXN10_03650): dihydrolipoyl dehydrogenase [K00382; EC 1.8.1.4]
